Organism: Daucus carota
Source: MapMan bin assignment (PLAZA 5.0)

O-acetyltransferase (4):
DCAR_017087, DCAR_011989, DCAR_032248, DCAR_013222

O-acetylserine sulfydrylase (3):
DCAR_030637, DCAR_024163, DCAR_030638

MapMan bin: Amino acid metabolism > biosynthesis > serine family > cysteine
Identifier: 4.1.4.2
Parent bin: Amino acid metabolism > biosynthesis > serine family
Child terms with annotated genes: Amino acid metabolism > biosynthesis > serine family > cysteine > serine O-acetyltransferase (SAT) (4); Amino acid metabolism > biosynthesis > serine family > cysteine > O-acetylserine sulfydrylase (OASS) (3)
